L-valine degradation in Galactobacter valiniphilus

Class: Amino-acid degradation. Proteins placed by automatic annotation (unreviewed entries).

Member: 3-hydroxyisobutyrate dehydrogenase (EC 1.1.1.31). Genes: mmsB (DWB68_13485, A0A399J6Z7)
  3-hydroxy-2-methylpropanoate + NAD(+) = 2-methyl-3-oxopropanoate + NADH + H(+) [RHEA:17681]
